Non-phosphorylated Entner-Doudoroff pathway in Niveispirillum cyanobacteriorum TH16

Genome GCF_002868735.1 (Alphaproteobacteria); 8 of 11 orthologous groups present.

- Gdh, Glucose 1-dehydrogenase (COG1063; EC 1.1.1.47): C0V82_RS11660 (WP_158659882.1, 325 aa), C0V82_RS18175 (WP_102113851.1, 312 aa), C0V82_RS19680 (WP_199772541.1, 337 aa)
- Gld, Glucose 1-dehydrogenase (COG2303; EC 1.1.5.9): C0V82_RS03460 (WP_102111134.1, 568 aa), C0V82_RS13125 (WP_102112687.1, 540 aa), C0V82_RS18300 (WP_102113872.1, 537 aa), C0V82_RS18555 (WP_102113914.1, 561 aa)
- Gnl, Gluconolactonase (COG3386; EC 3.1.1.17): C0V82_RS01525 (WP_102110826.1, 290 aa), C0V82_RS05170 (WP_102113258.1, 305 aa), C0V82_RS25360 (WP_102115248.1, 293 aa), C0V82_RS27170 (WP_245924332.1, 281 aa)
- Gad, Gluconate dehydratase (COG4948; EC 4.2.1.39): C0V82_RS07665 (WP_102111824.1, 334 aa), C0V82_RS24320 (WP_102114989.1, 395 aa), C0V82_RS25395 (WP_102115255.1, 402 aa), C0V82_RS25985 (WP_102115360.1, 380 aa)
- CutA, Glyceraldehyde dehydrogenase large chain (COG1529; EC 1.2.99.8): C0V82_RS00320 (WP_158659622.1, 719 aa), C0V82_RS01815 (WP_102113163.1, 776 aa), C0V82_RS03695 (WP_102111169.1, 728 aa), C0V82_RS04370 (WP_245924152.1, 746 aa), C0V82_RS13015 (WP_102112669.1, 766 aa), C0V82_RS14905 (WP_102112987.1, 726 aa)
- CutB, Glyceraldehyde dehydrogenase medium chain (COG1319; EC 1.2.99.8): C0V82_RS23730 (WP_102114891.1, 261 aa)
- CutC, Glyceraldehyde dehydrogenase small chain (COG2080; EC 1.2.99.8): C0V82_RS00315 (WP_102110631.1, 151 aa), C0V82_RS03690 (WP_102111168.1, 149 aa), C0V82_RS04375 (WP_102111272.1, 152 aa), C0V82_RS13010 (WP_102112668.1, 148 aa), C0V82_RS14900 (WP_102112986.1, 152 aa), C0V82_RS23735 (WP_102115176.1, 158 aa)
- GckA, Glycerate 2-kinase (COG2379; EC 2.7.1.165): C0V82_RS19740 (WP_102114105.1, 407 aa)
Not found in this genome: GntK (COG3265), GntF (COG1070), GarK (COG1929)
